Organism: Citrus clementina
Source: MapMan bin assignment (PLAZA 5.0)

Genes assigned to this bin (3):
- LOC18050788 (hydroxyproline O-arabinosyltransferase 3)
- LOC18040858 (hydroxyproline O-arabinosyltransferase 3)
- LOC18053983 (hydroxyproline O-arabinosyltransferase 1)

MapMan bin: Protein modification > glycosylation > O-linked glycosylation > hydroxyproline O-linked glycosylation > hydroxyproline-O-arabinosyltransferase (HPAT)
Identifier: 18.1.2.1.1
Parent bin: Protein modification > glycosylation > O-linked glycosylation > hydroxyproline O-linked glycosylation
